EMBL GEMs Bartonella senegalensis OS02: Glycine and Serine Metabolism
Organism: Bartonella senegalensis OS02
7 reactions and 3 genes.
The model file names no subsystems; reactions are grouped by the subsystem or pathway that their identifiers have in BiGG, VMH, KEGG or MetaCyc, so a group may be only a fragment of its pathway.

reaction | equation | compartment | EC | gene rule | PMID
Phosphoglycerate dehydrogenase | 3-Phospho-D-glycerate + NAD+ => 3-Phosphohydroxypyruvate + H+ + NADH | cytosol | 1.1.1.95 | - | -
Phosphoserine transaminase | 3-Phosphohydroxypyruvate + L-Glutamate => 2-Oxoglutarate + O-Phospho-L-serine | cytosol | 2.6.1.52 | WP_019220634.1 | -
Phosphoserine phosphatase (L-serine) | H2O + O-Phospho-L-serine => Phosphate + L-Serine | cytosol | 3.1.3.3 | - | -
Glycine hydroxymethyltransferase, reversible | L-Serine + 5,6,7,8-Tetrahydrofolate <=> Glycine + H2O + 5,10-Methylenetetrahydrofolate | cytosol | 2.1.2.1 | WP_019221996.1 | -
L-serine deaminase | L-Serine => Ammonium + Pyruvate | cytosol | 4.3.1.19 | WP_034988799.1 | -
D-serine deaminase | D-Serine => Ammonium + Pyruvate | cytosol | 4.3.1.18 | WP_034988799.1 | -
L-threonine dehydrogenase | NAD+ + L-Threonine => L-2-Amino-3-oxobutanoate + H+ + NADH | cytosol | 1.1.1.103 | - | -

Genes: WP_019221996.1, WP_019220634.1, WP_034988799.1